Sulfur metabolism - Rubrobacter tropicus
KEGG pathway rub00920
Organism: Rubrobacter tropicus (Prokaryotes > Bacteria > Actinomycetota > Rubrobacter)
The steps and any description are KEGG's general ones. This genome's genes are matched to them by orthology.
Class: Metabolism > Energy metabolism

Sulfur is an essential element for life and the metabolism of organic sulfur compounds plays an important role in the global sulfur cycle. Sulfur occurs in various oxidation states ranging from +6 in sulfate to -2 in sulfide (H2S). Sulfate reduction can occur in both an energy consuming assimilatory pathway and an energy producing dissimilatory pathway. The assimilatory pathway, which is found in a wide range of organisms, produces reduced sulfur compounds for the biosynthesis of S-containing amino acids and does not lead to direct excretion of sulfide. In the dissimilatory pathway, which is restricted to obligatory anaerobic bacterial and archaeal lineages, sulfate (or sulfur) is the terminal electron acceptor of the respiratory chain producing large quantities of inorganic sulfide. Both pathways start from the activation of sulfate by reaction with ATP to form adenylyl sulfate (APS). In the assimilatory pathway APS is converted to 3'-phosphoadenylyl sulfate (PAPS) and then reduced to sulfite, and sulfite is further reduced to sulfide by the assimilatory sulfite reductase. In the dissimilatory pathway APS is directly reduced to sulfite, and sulfite is further reduced to sulfide by the dissimilatory sulfite reductase. The capacity for oxidation of sulfur is quite widespread among bacteria and archaea, comprising phototrophs and chemolithoautotrophs. The SOX (sulfur-oxidation) system is a well-known sulfur oxidation pathway and is found in both photosynthetic and non-photosynthetic sulfur-oxidizing bacteria. Green sulfur bacteria and purple sulfur bacteria carry out anoxygenic photosynthesis with reduced sulfur compounds such as sulfide and elemental sulfur, as well as thiosulfate (in some species with the SOX system), as the electron donor for photoautotrophic growth. In some chemolithoautotrophic sulfur oxidizers (such as Thiobacillus denitrificans), it has been suggested that dissimilatory sulfur reduction enzymes operate in the reverse direction, forming a sulfur oxidation pathway from sulfite to APS and then to sulfate.

## Assimilatory sulfate reduction, sulfate => H2S (module M00176, partly present)
1) Sulfate <=> Adenylyl sulfate. ATP + Sulfate <=> Diphosphate + Adenylyl sulfate (R00529, EC 2.7.7.4). Catalysed by sulfate adenylyltransferase: sat (GBA63_04955), sat (GBA63_07090).
2) Adenylyl sulfate => 3'-Phosphoadenylyl sulfate. ATP + Adenylyl sulfate <=> ADP + 3'-Phosphoadenylyl sulfate (R00509, EC 2.7.1.25). Catalysed by adenylylsulfate kinase: cysC (GBA63_04945), cysC (GBA63_07095).
3) 3'-Phosphoadenylyl sulfate => Sulfite. Thioredoxin + 3'-Phosphoadenylyl sulfate <=> Thioredoxin disulfide + Sulfite + Adenosine 3',5'-bisphosphate (R02021, EC 1.8.4.8). Catalysed by phosphoadenosine phosphosulfate reductase: GBA63_07070.
4) Sulfite <=> Hydrogen sulfide. Reaction R00858 or R00859. No gene is listed for this step.

## Further reactions
O-Acetyl-L-serine + Hydrogen sulfide => L-Cysteine. O-Acetyl-L-serine + Hydrogen sulfide <=> L-Cysteine + Acetate (R00897, EC 2.5.1.47). Catalysed by cysteine synthase: GBA63_21535.
3'-Phosphoadenylyl sulfate => Adenylyl sulfate. 3'-Phosphoadenylyl sulfate + H2O <=> Adenylyl sulfate + Orthophosphate (R00508, EC 3.1.3.7). Catalysed by bifunctional oligoribonuclease and PAP phosphatase NrnA: GBA63_10265.
Sulfite => Sulfate. Sulfite + Oxygen + H2O <=> Sulfate + Hydrogen peroxide (R00533, EC 1.8.3.1). Catalysed by sulfite oxidase: GBA63_01430.
O-Succinyl-L-homoserine + Hydrogen sulfide => Succinate + L-Homocysteine. O-Succinyl-L-homoserine + Hydrogen sulfide <=> L-Homocysteine + Succinate (R01288, EC 2.5.1.48). Catalysed by cystathionine gamma-synthase: GBA63_03455.
Hydrogen sulfide => Polysulfide. n Hydrogen sulfide + n Quinone <=> Polysulfide + n Hydroquinone (R10152, EC 1.8.5.4). Catalysed by sulfide:quinone oxidoreductase: GBA63_20385.
Methanethiol => Hydrogen sulfide. Methanethiol + Oxygen + H2O <=> Hydrogen sulfide + Formaldehyde + Hydrogen peroxide (R01851, EC 1.8.3.4). Catalysed by methanethiol oxidase: GBA63_08245.
Thiosulfate => Sulfite. Thiosulfate + Cyanide ion <=> Sulfite + Thiocyanate (R01931, EC 2.8.1.1). Catalysed by thiosulfate/3-mercaptopyruvate sulfurtransferase: GBA63_02340, GBA63_07160, GBA63_21925.
L-Homoserine => O-Succinyl-L-homoserine. Succinyl-CoA + L-Homoserine <=> CoA + O-Succinyl-L-homoserine (R01777, EC 2.3.1.46). Catalysed by homoserine O-acetyltransferase/O-succinyltransferase: GBA63_01620, GBA63_04005, GBA63_08210.
Alkanesulfonate => Sulfite. Alkanesulfonate + Reduced FMN + Oxygen <=> Aldehyde + FMN + Sulfite + H2O (R07210, EC 1.14.14.5). Catalysed by FMN reductase: GBA63_07890.
Methanesulfonic acid => Sulfite. Methanesulfonic acid + Reduced FMN + Oxygen <=> FMN + Sulfite + H2O + Formaldehyde (R10206, EC 1.14.14.34, 1.14.14.5). Catalysed by FMN reductase: GBA63_07890.
